Glycolysis / Gluconeogenesis - Fulvivirga ulvae
KEGG pathway fua00010
Organism: Fulvivirga ulvae (Prokaryotes > Bacteria > Bacteroidota > Fulvivirga)
Projected from a reference pathway through KEGG orthologs, so not all of it need apply to this organism.
Class: Metabolism > Carbohydrate metabolism

[Glycolysis (Embden-Meyerhof pathway), glucose => pyruvate (module M00001, complete in this genome)]
1) alpha-D-Glucose => alpha-D-Glucose 6-phosphate. ATP + alpha-D-Glucose <=> ADP + alpha-D-Glucose 6-phosphate (R01786, EC 2.7.1.2). Catalysed by glucokinase: LVD17_02490, LVD17_13020, LVD17_25180. Alternatively: Polyphosphate + alpha-D-Glucose <=> Polyphosphate + alpha-D-Glucose 6-phosphate (R02189, EC 2.7.1.63). Catalysed by polyphosphate glucokinase: LVD17_15540.
2) alpha-D-Glucose 6-phosphate <=> D-Fructose 6-phosphate (R13199, EC 5.3.1.9). Catalysed by glucose-6-phosphate isomerase: pgi (LVD17_24735).
3) D-Fructose 6-phosphate => D-Fructose 1,6-bisphosphate. ATP + D-Fructose 6-phosphate <=> ADP + D-Fructose 1,6-bisphosphate (R00756, EC 2.7.1.11). Catalysed by 6-phosphofructokinase 1: pfkA (LVD17_25170); ATP-dependent phosphofructokinase / diphosphate-dependent phosphofructokinase: LVD17_09110.
4) D-Fructose 1,6-bisphosphate <=> Glycerone phosphate + D-Glyceraldehyde 3-phosphate (R01068, EC 4.1.2.13). Catalysed by fructose-bisphosphate aldolase, class II: fbaA (LVD17_11255), LVD17_17340; fructose-bisphosphate aldolase, class I: LVD17_04430.
5) Glycerone phosphate <=> D-Glyceraldehyde 3-phosphate. D-Glyceraldehyde 3-phosphate <=> Glycerone phosphate (R01015, EC 5.3.1.1). Catalysed by triosephosphate isomerase (TIM): tpiA (LVD17_09975).
6) D-Glyceraldehyde 3-phosphate <=> 3-Phospho-D-glyceroyl phosphate. D-Glyceraldehyde 3-phosphate + Orthophosphate + NAD+ <=> 3-Phospho-D-glyceroyl phosphate + NADH + H+ (R01061, EC 1.2.1.12). Catalysed by glyceraldehyde 3-phosphate dehydrogenase (phosphorylating): gap (LVD17_27290).
7) 3-Phospho-D-glyceroyl phosphate <=> 3-Phospho-D-glycerate. ATP + 3-Phospho-D-glycerate <=> ADP + 3-Phospho-D-glyceroyl phosphate (R01512, EC 2.7.2.3). Catalysed by phosphoglycerate kinase: LVD17_17885.
8) 3-Phospho-D-glycerate <=> 2-Phospho-D-glycerate. 2-Phospho-D-glycerate <=> 3-Phospho-D-glycerate (R01518, EC 5.4.2.12). Catalysed by 2,3-bisphosphoglycerate-independent phosphoglycerate mutase: gpmI (LVD17_08645).
9) 2-Phospho-D-glycerate <=> Phosphoenolpyruvate. 2-Phospho-D-glycerate <=> Phosphoenolpyruvate + H2O (R00658, EC 4.2.1.11). Catalysed by enolase 1/2/3: eno (LVD17_13550).
10) Phosphoenolpyruvate => Pyruvate. ATP + Pyruvate <=> ADP + Phosphoenolpyruvate (R00200, EC 2.7.1.40). Catalysed by pyruvate kinase: pyk (LVD17_16880).

[Gluconeogenesis, oxaloacetate => fructose-6P (module M00003, complete in this genome)]
1) Oxaloacetate => Phosphoenolpyruvate. ATP + Oxaloacetate <=> ADP + Phosphoenolpyruvate + CO2 (R00341, EC 4.1.1.49). Catalysed by phosphoenolpyruvate carboxykinase (ATP): pckA (LVD17_25045).
2) Phosphoenolpyruvate <=> 2-Phospho-D-glycerate. Reaction R00658 (eno), as in step 9 of module M00001.
3) 2-Phospho-D-glycerate <=> 3-Phospho-D-glycerate. Reaction R01518 (gpmI), as in step 8 of module M00001.
4) 3-Phospho-D-glycerate <=> 3-Phospho-D-glyceroyl phosphate. Reaction R01512 (LVD17_17885), as in step 7 of module M00001.
5) 3-Phospho-D-glyceroyl phosphate <=> D-Glyceraldehyde 3-phosphate. Reaction R01061 (gap), as in step 6 of module M00001.
6) D-Glyceraldehyde 3-phosphate <=> Glycerone phosphate. Reaction R01015 (tpiA), as in step 5 of module M00001.
7) Glycerone phosphate + D-Glyceraldehyde 3-phosphate <=> D-Fructose 1,6-bisphosphate. Reaction R01068 (fbaA, LVD17_17340, LVD17_04430), as in step 4 of module M00001.
8) D-Fructose 1,6-bisphosphate => D-Fructose 6-phosphate. D-Fructose 1,6-bisphosphate + H2O <=> D-Fructose 6-phosphate + Orthophosphate (R00762, EC 3.1.3.11). Catalysed by fructose-1,6-bisphosphatase I: fbp (LVD17_03965).

[Pyruvate oxidation, pyruvate => acetyl-CoA (module M00307, complete in this genome)]
1) Pyruvate + Thiamin diphosphate => 2-(alpha-Hydroxyethyl)thiamine diphosphate. Pyruvate + Thiamin diphosphate <=> 2-(alpha-Hydroxyethyl)thiamine diphosphate + CO2 (R00014, EC 1.2.4.1). Catalysed by pyruvate dehydrogenase E1 component subunit alpha: pdhA (LVD17_05925); pyruvate dehydrogenase E1 component subunit beta: LVD17_16145.
2) 2-(alpha-Hydroxyethyl)thiamine diphosphate + Enzyme N6-(lipoyl)lysine <=> [Dihydrolipoyllysine-residue acetyltransferase] S-acetyldihydrolipoyllysine + Thiamin diphosphate (R03270, EC 1.2.4.1). Catalysed by pyruvate dehydrogenase E1 component subunit alpha: pdhA; pyruvate dehydrogenase E1 component subunit beta: LVD17_16145.
3) [Dihydrolipoyllysine-residue acetyltransferase] S-acetyldihydrolipoyllysine <=> Acetyl-CoA + Enzyme N6-(dihydrolipoyl)lysine. Acetyl-CoA + Enzyme N6-(dihydrolipoyl)lysine <=> CoA + [Dihydrolipoyllysine-residue acetyltransferase] S-acetyldihydrolipoyllysine (R02569, EC 2.3.1.12). Catalysed by pyruvate dehydrogenase E2 component (dihydrolipoyllysine-residue acetyltransferase): LVD17_27365.
* Alternative to steps 1-3: Pyruvate => Acetyl-CoA. Pyruvate + CoA + NAD+ <=> Acetyl-CoA + CO2 + NADH + H+ (R00209, EC 1.2.1.104). Catalysed by pyruvate dehydrogenase E1 component subunit alpha: pdhA; pyruvate dehydrogenase E1 component subunit beta: LVD17_16145; dihydrolipoyl dehydrogenase: lpdA (LVD17_11220), lpdA (LVD17_11325), LVD17_18765, lpdA (LVD17_22965); pyruvate dehydrogenase E2 component (dihydrolipoyllysine-residue acetyltransferase): LVD17_27365. Alternatively: 2 Reduced ferredoxin + Acetyl-CoA + CO2 + 2 H+ <=> 2 Oxidized ferredoxin + Pyruvate + CoA (R01196, EC 1.2.7.11). Catalysed by 2-oxoglutarate/2-oxoacid ferredoxin oxidoreductase subunit alpha: LVD17_15785; 2-oxoglutarate/2-oxoacid ferredoxin oxidoreductase subunit beta: LVD17_15780.
4) Enzyme N6-(dihydrolipoyl)lysine <=> Enzyme N6-(lipoyl)lysine. Enzyme N6-(dihydrolipoyl)lysine + NAD+ <=> Enzyme N6-(lipoyl)lysine + NADH + H+ (R07618, EC 1.8.1.4). Catalysed by dihydrolipoyl dehydrogenase: lpdA, LVD17_18765.

[Further reactions]
* alpha-D-Glucose <=> beta-D-Glucose (R01602, EC 5.1.3.3). Catalysed by aldose 1-epimerase: LVD17_12600, LVD17_21115.
* beta-D-Glucose => beta-D-Glucose 6-phosphate. ATP + beta-D-Glucose <=> ADP + beta-D-Glucose 6-phosphate (R01600, EC 2.7.1.2). Catalysed by glucokinase: LVD17_02490, LVD17_13020, LVD17_25180.
* beta-D-Glucose => beta-D-Glucose 6-phosphate. Polyphosphate + beta-D-Glucose <=> Polyphosphate + beta-D-Glucose 6-phosphate (R02187, EC 2.7.1.63). Catalysed by polyphosphate glucokinase: LVD17_15540.
* alpha-D-Glucose 6-phosphate <=> beta-D-Glucose 6-phosphate (R02739, EC 5.3.1.9). Catalysed by glucose-6-phosphate isomerase: pgi.
* alpha-D-Glucose 6-phosphate <=> beta-D-Fructose 6-phosphate (R02740, EC 5.3.1.9). Catalysed by glucose-6-phosphate isomerase: pgi.
* D-Fructose 6-phosphate <=> D-Fructose 1,6-bisphosphate. Diphosphate + D-Fructose 6-phosphate <=> Orthophosphate + D-Fructose 1,6-bisphosphate (R00764, EC 2.7.1.90). Catalysed by ATP-dependent phosphofructokinase / diphosphate-dependent phosphofructokinase: LVD17_09110.
* Acetate => Acetyl-CoA. ATP + Acetate + CoA <=> AMP + Diphosphate + Acetyl-CoA (R00235, EC 6.2.1.1). Catalysed by acetyl-CoA synthetase: acs (LVD17_12815).
* Acetaldehyde <=> Acetate. Acetaldehyde + NAD+ + H2O <=> Acetate + NADH + H+ (R00710, EC 1.2.1.3). Catalysed by aldehyde dehydrogenase (NAD+): LVD17_09690.
* Acetaldehyde <=> Acetate. Acetaldehyde + NADP+ + H2O <=> Acetate + NADPH + H+ (R00711, EC 1.2.1.-). Catalysed by aldehyde dehydrogenase: LVD17_23345.
* (S)-Lactate <=> Pyruvate. (S)-Lactate + NAD+ <=> Pyruvate + NADH + H+ (R00703, EC 1.1.1.27). Catalysed by L-lactate dehydrogenase: LVD17_21455.
* Ethanol <=> Acetaldehyde. Ethanol + NADP+ <=> Acetaldehyde + NADPH + H+ (R00746, EC 1.1.1.2). Catalysed by alcohol dehydrogenase (NADP+): LVD17_10090.
* Ethanol <=> Acetaldehyde. Ethanol + NAD+ <=> Acetaldehyde + NADH + H+ (R00754, EC 1.1.1.1). Catalysed by alcohol dehydrogenase: LVD17_20665.
* D-Glucose 1-phosphate => alpha-D-Glucose. D-Glucose 1-phosphate + H2O <=> alpha-D-Glucose + Orthophosphate (R00947, EC 3.1.3.10). Catalysed by glucose-1-phosphatase: LVD17_17650.
* D-Glucose 1-phosphate <=> alpha-D-Glucose 6-phosphate (R00959, EC 5.4.2.2). Catalysed by phosphoglucomutase: LVD17_25295.

[Modules complete in this genome]
* Glycolysis, core module involving three-carbon compounds (M00002)
* Gluconeogenesis, oxaloacetate => fructose-6P (M00003)
* Glycolysis (Embden-Meyerhof pathway), glucose => pyruvate (M00001)
* Pyruvate oxidation, pyruvate => acetyl-CoA (M00307)
